Organism: Haladaptatus paucihalophilus DX253. Proteins placed by automatic annotation (unreviewed entries).

Member: geranylgeranylglycerol-phosphate geranylgeranyltransferase (EC 2.5.1.42). Genes: SAMN05444342_0582 (E7QSA2), SAMN05444342_4259 (E7QSW8)
  sn-3-O-(geranylgeranyl)glycerol 1-phosphate + (2E,6E,10E)-geranylgeranyl diphosphate = 2,3-bis-O-(geranylgeranyl)-sn-glycerol 1-phosphate + diphosphate [RHEA:18109]
Member: sn-glycerol-1-phosphate dehydrogenase (EC 1.1.1.261). Genes: egsA (SAMN05444342_2251, E7QTC0)
  sn-glycerol 1-phosphate + NADP(+) = dihydroxyacetone phosphate + NADPH + H(+) [RHEA:21416]
  sn-glycerol 1-phosphate + NAD(+) = dihydroxyacetone phosphate + NADH + H(+) [RHEA:21412]
Member: phosphoglycerol geranylgeranyltransferase (EC 2.5.1.41). Genes: SAMN05444342_2344 (E7QTL5), SAMN05444342_3066 (E7QVS9)
  sn-glycerol 1-phosphate + (2E,6E,10E)-geranylgeranyl diphosphate = sn-3-O-(geranylgeranyl)glycerol 1-phosphate + diphosphate [RHEA:23404]
Member: CDP-2,3-bis-(O-geranylgeranyl)-sn-glycerol synthase (EC 2.7.7.67). Genes: carS (SAMN05444342_3814, E7QNT5)
  2,3-bis-O-(geranylgeranyl)-sn-glycerol 1-phosphate + CTP + H(+) = CDP-2,3-bis-O-(geranylgeranyl)-sn-glycerol + diphosphate [RHEA:25690]

Pathway: glycerophospholipid metabolism (membrane lipid metabolism) in Haladaptatus paucihalophilus DX253.
